# Malaria - Panthera leo (lion)
KEGG pathway plez05144
Organism: Panthera leo (lion) (Eukaryotes > Animals > Mammals > Carnivora)
Derived from the reference map by orthology, which does not show that the pathway is active here.
Class: Human Diseases > Infectious disease: parasitic

Interactions and regulation (reference wiring, genes placed by orthology):
Key: -> activation, -| inhibition, => induced expression, =| repressed expression, --- binding, -+- dissociation, ..> indirect effect, -/- lost interaction, ... state change.
TLR9 -> MYD88
TLR2/TLR4 -> MYD88
HGF -> MET
ITGAL/ITGB2 --- ICAM1

Genes:
TNF (122219685): tumor necrosis factor superfamily, member 2 [K03156]
CD40 (122215467): tumor necrosis factor receptor superfamily member 5 [K03160]
CR1L (122212424): complement component (3b/4b) receptor 1 [K04011]
IL1B (122216319): interleukin 1 beta [K04519]
LRP1 (122224725): low-density lipoprotein receptor-related protein 1 (alpha-2-macroglobulin receptor) [K04550]
THBS3 (122212299): thrombospondin 2/3/4/5 [K04659]
COMP (122214205): thrombospondin 2/3/4/5 [K04659]
THBS2 (122220609): thrombospondin 2/3/4/5 [K04659]
THBS4 (122222073): thrombospondin 2/3/4/5 [K04659]
IFNG (122223669): interferon gamma [K04687]
MYD88 (122198443): myeloid differentiation primary response protein MyD88 [K04729]
MET (122210195): proto-oncogene tyrosine-protein kinase Met [K05099; EC 2.7.10.1]
IL6 (122213501): interleukin 6 [K05405]
IL12A (122230030): interleukin 12A [K05406]
CSF3 (122206544): granulocyte colony-stimulating factor [K05423]
IL10 (122212083): interleukin 10 [K05443]
HGF (122206900): hepatocyte growth factor [K05460]
IL18 (122199189): interleukin 18 [K05482]
ITGAL (122209354): integrin alpha L [K05718]
SDC1 (122216583): syndecan 1 [K06257]
CD36 (122206880): CD36 antigen [K06259]
ITGB2 (122229655): integrin beta 2 [K06464]
PECAM1 (122207214): platelet/endothelial cell adhesion molecule [K06471]
ICAM1 (122213944): intercellular adhesion molecule 1 [K06490]
SELE (122211728): selectin, endothelial cell [K06494]
SELP (122211688): selectin, platelet [K06496]
CD81 (122199897): CD81 antigen [K06508]
VCAM1 (122228150): vascular cell adhesion molecule 1 [K06527]
KLRB1 (122224221): killer cell lectin-like receptor subfamily B [K06543]
ACKR1 (122211740): atypical chemokine receptor 1 [K06574]
GYPA (122216978): glycophorin A [K06575]
GYPC (122228789): glycophorin C [K06576]
122225562: killer cell lectin-like receptor subfamily K member 1 [K06728]
CXCL8 (122217113): interleukin 8 [K10030]
122218152: interleukin 8 [K10030]
TLR2 (122217778): toll-like receptor 2 [K10159]
TLR4 (122204854): toll-like receptor 4 [K10160]
TLR9 (122214424): toll-like receptor 9 [K10161]
TGFB1 (122207606): transforming growth factor beta-1 [K13375]
TGFB2 (122211883): transforming growth factor beta-2 [K13376]
TGFB3 (122222962): transforming growth factor beta-3 [K13377]
122209634: hemoglobin subunit alpha [K13822]
122200149: hemoglobin subunit beta-1 [K13823]
122206383: C-C motif chemokine 2 [K14624]
THBS1 (122222202): thrombospondin 1 [K16857]
122225566: killer cell lectin-like receptor subfamily A [K23459]
